4-aminobenzoate biosynthesis

Organism: Zea mays CML69
Source: MaizeGDB_E2P2_CML69 E2P2 pathway table (computationally predicted pathway/genome database)

Identifier: PWY-6543
Synonyms: pABA biosynthesis I; plastidial PABA biosynthesis; PABA biosynthesis in plastids; p-aminobenzoate biosynthesis I
Pathway class: 4-Aminobenzoate Biosynthesis
Linked pathways: 4-aminobenzoate -> tetrahydrofolate biosynthesis
Evidence in the reference record: experimental

Summary (from the reference record of this pathway):
4-Aminobenzoate is an important metabolic intermediate, leading to the biosynthesis of various products such as folates, ubiquinone (in eukaryotes), and various bacterial antibiotics (e.g.. candicidin). 4-Aminobenzoate is produced from chorismate in two steps. In the first step EC 2.6.1.85, aminodeoxychorismate synthase, synthesizes 4-amino-4-deoxychorismate from chorismate and L-glutamine. The enzyme is composed from two subunit, PabA and PabB (in some organisms they are fused together into a bifunctional protein). PabA functions as a glutaminase, but only when in complex with PabB. PabB is an aminodeoxychorismate synthase that utilizes chorismate, and the nacent ammonia derived from glutamine hydrolysis by PabA, as substrates. In the absence of PabA, PabB can utilize added ammonia (at a reduced rate) to aminate chorismate and produce 4-amino-4-deoxychorismate [PMID 1637823, 2251281]. In the second step EC 4.1.3.38, aminodeoxychorismate lyase (PabC), forms the final product. The reaction involves the elimination of pyruvate from 4-amino-4-deoxychorismate with concomitant aromatization of the cyclohexadiene ring. The enzyme is classified as an α,β-lyase of the fold-type IV family, and requires pyridoxal 5'-phosphate for activity [PMID 11011151].

Reactions in order:
1. chorismate + L-glutamine => 4-amino-4-deoxychorismate + L-glutamate (EC 2.6.1.85; PABASYN-RXN)
   enzyme: aminodeoxychorismate synthase, encoded by Zm00020ab277230
2. 4-amino-4-deoxychorismate => H+ + 4-aminobenzoate + pyruvate (EC 4.1.3.38; ADCLY-RXN)
   enzyme: aminodeoxychorismate lyase, encoded by Zm00020ab119530, Zm00020ab197410, Zm00020ab240690

Genes (4): Zm00020ab277230, Zm00020ab119530, Zm00020ab197410, Zm00020ab240690
